Aco000773 targets
Ananas comosus, PlantRegMap

Method: promoter scan with the factor's binding motif, no further support

Genes with the motif in their promoter (524):
Aco000044, Aco000085, Aco000150, Aco000217, Aco000237, Aco000287, Aco000379, Aco000402, Aco000412, Aco000450, Aco000455, Aco000578, Aco000611, Aco000630, Aco000681, Aco000699, Aco000707, Aco000780, Aco000892, Aco000895, Aco000977, Aco001059, Aco001069, Aco001140, Aco001167,
Aco001292, Aco001298, Aco001309, Aco001335, Aco001371, Aco001406, Aco001440, Aco001465, Aco001494, Aco001530, Aco001534, Aco001541, Aco001550, Aco001583, Aco001653, Aco001665, Aco001676, Aco001677, Aco001697, Aco001716, Aco001801, Aco001886, Aco001992, Aco002021, Aco002023,
Aco002399, Aco002406, Aco002468, Aco002490, Aco002510, Aco002672, Aco002770, Aco002805, Aco002859, Aco002891, Aco002958, Aco002982, Aco003072, Aco003097, Aco003104, Aco003163, Aco003227, Aco003359, Aco003376, Aco003415, Aco003416, Aco003537, Aco003548, Aco003669, Aco003714,
Aco003803, Aco003816, Aco003851, Aco003880, Aco003911, Aco003966, Aco004085, Aco004376, Aco004442, Aco004488, Aco004509, Aco004542, Aco004557, Aco004641, Aco004679, Aco004689, Aco004712, Aco004722, Aco004841, Aco004970, Aco005055, Aco005056, Aco005089, Aco005142, Aco005152,
Aco005153, Aco005185, Aco005246, Aco005332, Aco005355, Aco005397, Aco005432, Aco005434, Aco005442, Aco005475, Aco005476, Aco005478, Aco005485, Aco005519, Aco005585, Aco005618, Aco005645, Aco005706, Aco005808, Aco005868, Aco005875, Aco005894, Aco005899, Aco006026, Aco006031,
Aco006044, Aco006146, Aco006237, Aco006243, Aco006301, Aco006354, Aco006406, Aco006487, Aco006506, Aco006532, Aco006548, Aco006678, Aco006813, Aco006862, Aco006912, Aco007147, Aco007184, Aco007204, Aco007494, Aco007524, Aco007643, Aco007672, Aco007796, Aco007908, Aco008099,
Aco008161, Aco008218, Aco008586, Aco008751, Aco008814, Aco008910, Aco008957, Aco008967, Aco009024, Aco009137, Aco009138, Aco009176, Aco009177, Aco009242, Aco009256, Aco009345, Aco009459, Aco009493, Aco009563, Aco009597, Aco009689, Aco009784, Aco009823, Aco009931, Aco010030,
Aco010033, Aco010084, Aco010092, Aco010104, Aco010150, Aco010171, Aco010182, Aco010186, Aco010199, Aco010239, Aco010246, Aco010252, Aco010285, Aco010366, Aco010423, Aco010446, Aco010451, Aco010550, Aco010574, Aco010599, Aco010631, Aco010683, Aco010742, Aco010744, Aco010763,
Aco010811, Aco010829, Aco010890, Aco010891, Aco010900, Aco010958, Aco010995, Aco011056, Aco011175, Aco011256, Aco011306, Aco011381, Aco011415, Aco011449, Aco011486, Aco011525, Aco011548, Aco011616, Aco011700, Aco011720, Aco011771, Aco011796, Aco011808, Aco011827, Aco011859,
Aco011958, Aco011992, Aco012019, Aco012053, Aco012108, Aco012196, Aco012295, Aco012356, Aco012424, Aco012477, Aco012519, Aco012561, Aco012598, Aco012625, Aco012683, Aco012684, Aco012700, Aco012723, Aco012777, Aco012779, Aco012796, Aco012896, Aco012909, Aco012986, Aco013049,
Aco013068, Aco013175, Aco013258, Aco013325, Aco013328, Aco013329, Aco013404, Aco013406, Aco013431, Aco013770, Aco013781, Aco013913, Aco013926, Aco013943, Aco014076, Aco014175, Aco014347, Aco014374, Aco014384, Aco014445, Aco014454, Aco014493, Aco014523, Aco014566, Aco014667,
Aco014714, Aco014720, Aco014777, Aco014809, Aco014810, Aco014829, Aco014860, Aco014902, Aco014965, Aco015013, Aco015037, Aco015104, Aco015356, Aco015369, Aco015422, Aco015510, Aco015521, Aco015563, Aco015589, Aco015706, Aco015775, Aco015817, Aco015938, Aco016008, Aco016132,
Aco016186, Aco016189, Aco016623, Aco016634, Aco016725, Aco016727, Aco016840, Aco016979, Aco017021, Aco017046, Aco017056, Aco017080, Aco017114, Aco017139, Aco017174, Aco017184, Aco017212, Aco017215, Aco017258, Aco017289, Aco017305, Aco017399, Aco017413, Aco017485, Aco017501,
Aco017547, Aco017561, Aco017568, Aco017615, Aco017648, Aco017649, Aco017654, Aco017768, Aco017866, Aco017910, Aco017978, Aco018000, Aco018023, Aco018062, Aco018123, Aco018240, Aco018264, Aco018364, Aco018411, Aco018426, Aco018466, Aco018497, Aco018512, Aco018519, Aco018524,
Aco018549, Aco018608, Aco018616, Aco018684, Aco018709, Aco018710, Aco018737, Aco018750, Aco018776, Aco018802, Aco018980, Aco019011, Aco019057, Aco019120, Aco019231, Aco019313, Aco019328, Aco019469, Aco019537, Aco019567, Aco019603, Aco019607, Aco019733, Aco019915, Aco020083,
Aco020084, Aco020334, Aco020341, Aco020418, Aco020426, Aco020575, Aco020578, Aco020684, Aco020734, Aco020827, Aco020828, Aco020835, Aco020840, Aco020986, Aco021087, Aco021114, Aco021117, Aco021230, Aco021450, Aco021549, Aco021673, Aco021748, Aco021765, Aco021852, Aco021903,
Aco021911, Aco021927, Aco021969, Aco021978, Aco021995, Aco022002, Aco022022, Aco022097, Aco022156, Aco022160, Aco022355, Aco022551, Aco022567, Aco022629, Aco022630, Aco022739, Aco022770, Aco022851, Aco022908, Aco022920, Aco022963, Aco023034, Aco023241, Aco023397, Aco023428,
Aco023447, Aco023451, Aco023483, Aco023541, Aco023594, Aco023665, Aco023847, Aco023882, Aco023935, Aco024036, Aco024139, Aco024332, Aco024384, Aco024438, Aco024450, Aco024524, Aco024639, Aco025012, Aco025015, Aco025081, Aco025091, Aco025228, Aco025245, Aco025382, Aco025495,
Aco025637, Aco026092, Aco026166, Aco026209, Aco026391, Aco026393, Aco026397, Aco026428, Aco026463, Aco026509, Aco026523, Aco026525, Aco026561, Aco026630, Aco026631, Aco026675, Aco026686, Aco026871, Aco026930, Aco026947, Aco026962, Aco027321, Aco027389, Aco027533, Aco027598,
Aco027693, Aco027749, Aco027992, Aco028178, Aco028276, Aco028631, Aco029152, Aco029219, Aco029257, Aco029382, Aco029433, Aco029451, Aco029500, Aco029504, Aco029558, Aco029567, Aco029610, Aco029696, Aco029907, Aco029930, Aco029945, Aco029949, Aco029963, Aco030020, Aco030083,
Aco030148, Aco030272, Aco030281, Aco030329, Aco030549, Aco030550, Aco030615, Aco030736, Aco030856, Aco030860, Aco031177, Aco031185, Aco031344, Aco031355, Aco031357, Aco031404, Aco031463, Aco031511, Aco031527, Aco031549, Aco031614, Aco031732, Aco031842, Aco031855
